# Cell wall organisation > sporopollenin > biosynthesis > medium-chain fatty acid hydroxylase (DEX2)

Organism: Brassica oleracea
Source: MapMan bin assignment (PLAZA 5.0)

Genes assigned to this bin (1):
- BolC5t28854H

Identifier: 21.8.1.7
Parent bin: Cell wall organisation > sporopollenin > biosynthesis
